A KEGG organism pathway
Organism: Providencia heimbachae (Prokaryotes > Bacteria > Enterobacteria > Providencia)
The steps and any description are KEGG's general ones. This genome's genes are matched to them by orthology.

## Genes
- folA (NCTC12003_03111): Dihydrofolate reductase [K00287; EC 1.5.1.3]
- metH (NCTC12003_00435): Methionine synthase [K00548; EC 2.1.1.13]
- thyA (NCTC12003_03093): Thymidylate synthase [K00560; EC 2.1.1.45]
- glyA (NCTC12003_01435): Pyridoxal-phosphate-dependent serine hydroxymethyltransferase [K00600; EC 2.1.2.1]
- NCTC12003_01286: 5-formyltetrahydrofolate cyclo-ligase family protein [K01934; EC 6.3.3.2]

The pathway described above: Folate transport and metabolism - Providencia heimbachae
KEGG pathway phei04981
Class: Organismal Systems > Digestive system
